# Cell cycle organisation > cytokinesis > preprophase microtubule organization > TON1-TRM-PP2A (TTP) preprophase band formation complex > component TRM

Organism: Oryza sativa ssp. japonica
Source: MapMan bin assignment (PLAZA 5.0)

Genes assigned to this bin (3):
- LOC4343837 (protein LONGIFOLIA 1)
- LOC4333124 (protein LONGIFOLIA 2)
- LOC4342218 (protein LONGIFOLIA 1)

Identifier: 13.4.1.2.2
Parent bin: Cell cycle organisation > cytokinesis > preprophase microtubule organization > TON1-TRM-PP2A (TTP) preprophase band formation complex
